Path2Models BMID000000142311: Starch and sucrose metabolism
Organism: Francisella noatunensis subsp. orientalis (strain Toba 04)
12 reactions and 11 genes.
The model assigns no subsystems; reactions are grouped by the KEGG pathway of their KEGG reaction, so a group may be only a fragment of its pathway. Arrows are two-way because the pipeline did not curate directions.

1. alpha-D-Glucose 6-phosphate ketol-isomerase (MNXR35757_i), EC 5.3.1.9
   beta-D-fructofuranose 6-phosphate(2-) <-> alpha-D-glucose 6-phosphate(2-)  (intracellular)
   Genes: OOM_1250

2. alpha-D-Glucose 1-phosphate 1,6-phosphomutase (MNXR34277_i), EC 5.4.2.10, 5.4.2.2, 5.4.2.5, 5.4.2.6, 5.4.2.8
   alpha-D-glucose 6-phosphate(2-) <-> alpha-D-glucose 1-phosphate(2-)  (intracellular)
   Genes: OOM_1081

3. UTP:alpha-D-glucose-1-phosphate uridylyltransferase (MNXR37123_i), EC 2.7.7.9
   H(+) + diphosphate(3-) + UDP-D-glucose(2-) <-> H(+) + UTP (3-) + alpha-D-glucose 1-phosphate(2-)  (intracellular)
   Genes: OOM_1405

4. ATP:alpha-D-glucose-1-phosphate adenylyltransferase (MNXR33815_i), EC 2.7.7.27
   H(+) + ATP + alpha-D-glucose 1-phosphate(2-) <-> diphosphate(3-) + ADP-D-glucose  (intracellular)
   Genes: OOM_1082

5. ADP-glucose:1,4-alpha-D-glucan 4-alpha-D-glucosyltransferase (MNXR59368_i), EC 2.4.1.21
   linear maltodextrin + ADP <-> ADP-D-glucose + linear maltodextrin  (intracellular)
   Genes: OOM_1083

6. 1,4-alpha-D-Glucan:1,4-alpha-D-glucan 6-alpha-D-(1,4-alpha-D-glucano)-transferase (MNXR59322_i), EC 2.4.1.18
   linear maltodextrin <-> starch  (intracellular)
   Genes: OOM_1080

7. 1,4-alpha-D-Glucan:orthophosphate alpha-D-glucosyltransferase (MNXR59323_i), EC 2.4.1.1
   linear maltodextrin + alpha-D-glucose 1-phosphate(2-) <-> starch + phosphate  (intracellular)
   Genes: OOM_1084

8. 1,4-alpha-D-Glucan:1,4-alpha-D-glucan 4-alpha-D-glycosyltransferase (MNXR59801_i), EC 2.4.1.25
   maltose <-> D-glucopyranose + linear maltodextrin  (intracellular)
   Genes: OOM_1085

9. ATP:alpha-D-glucose 6-phosphotransferase (MNXR14890_i), EC 2.7.1.1, 2.7.1.2
   H(+) + alpha-D-glucose 6-phosphate(2-) + ADP <-> ATP + alpha-D-glucose  (intracellular)
   Genes: OOM_0443 or OOM_1495

10. maltose glucohydrolase (MNXR14508_i), EC 3.2.1.20
   maltose + H2O <-> 2 alpha-D-glucose  (intracellular)
   Genes: OOM_1085

11. alpha-D-Glucose 6-phosphate phosphohydrolase (MNXR14892_i), EC 3.1.3.9
   H2O + alpha-D-glucose 6-phosphate(2-) <-> phosphate + alpha-D-glucose  (intracellular)
   Genes: OOM_0443 or OOM_1495

12. ATP:D-fructose 6-phosphotransferase (MNXR35952_i), EC 2.7.1.1, 2.7.1.4
   H(+) + ADP + beta-D-fructofuranose 6-phosphate(2-) <-> beta-D-fructofuranose + ATP  (intracellular)
   Genes: OOM_1231

Genes: OOM_1250, OOM_1081, OOM_0443, OOM_1495, OOM_1405, OOM_1231, OOM_1082, OOM_1080, OOM_1084, OOM_1085, OOM_1083